# Nonribosomal peptide structures - Qipengyuania profunda
KEGG pathway qpr01054
Organism: Qipengyuania profunda (Prokaryotes > Bacteria > Alphaproteobacteria > Qipengyuania)
Projected from a reference pathway through KEGG orthologs, so not all of it need apply to this organism.
Only part of this genome's gene assignments is listed here.
Class: Metabolism > Metabolism of terpenoids and polyketides

[Genes]
  SD421_13460: aspartate racemase [K01779; EC 5.1.1.13]
